Organism: Candidatus Blochmanniella floridana. Proteins placed by automatic annotation (unreviewed entries).

Sub-pathway: XMP from IMP
Step 1 of 1: IMP dehydrogenase (EC 1.1.1.205). Genes: guaB (Bfl528, Q7VRS1)
  IMP + NAD(+) + H2O = XMP + NADH + H(+) [RHEA:11708]

Pathway: XMP biosynthesis via de novo pathway (purine metabolism) in Candidatus Blochmanniella floridana.
